A KEGG organism pathway
Organism: Vibrio ruber (Prokaryotes > Bacteria > other Gammaproteobacteria > Vibrio)
Genes are placed on KEGG's reference pathway by orthology. The organism may not use every step.

[Interactions and regulation (reference wiring, genes placed by orthology)]
* RND59_11175 [cheA] activates cheY/RND59_12010 [cheY], RND59_11180 [cheB] and RND59_17165 [cheV] group (RND59_17165 [cheV], RND59_10465 [cheV], RND59_11695 [cheV], RND59_12795 [cheV]) by phosphorylation.
* RND59_11180 [cheB] activates and inhibits RND59_14140 [mcp] group (RND59_14140 [mcp], RND59_14270 [mcp], RND59_15290 [mcp], RND59_15635 [mcp], RND59_16065 [mcp], RND59_16930 [mcp], RND59_17060 [mcp], RND59_17065 [mcp], RND59_17160 [mcp], RND59_17220 [mcp], RND59_17825 [mcp], RND59_17855 [mcp], RND59_18270 [mcp], RND59_18350 [mcp], RND59_18585 [mcp], RND59_18715 [mcp], RND59_18770 [mcp], RND59_20245 [mcp], RND59_20450 [mcp], RND59_01635 [mcp], RND59_02170 [mcp], RND59_03530 [mcp], RND59_05330 [mcp], RND59_05860 [mcp], RND59_07415 [mcp], RND59_07465 [mcp], RND59_08960 [mcp], RND59_09595 [mcp], RND59_10700 [mcp], RND59_11820 [mcp], RND59_13005 [mcp], RND59_13010 [mcp], RND59_13615 [mcp]) and RND59_20485 [aer]/RND59_01855 [aer] by demethylation.
* RND59_20485 [aer]/RND59_01855 [aer] activates the complex of RND59_11190 [cheW]/RND59_11195 [cheW] + RND59_11175 [cheA].
* RND59_14140 [mcp] group activates the complex of RND59_11190 [cheW]/RND59_11195 [cheW] + RND59_11175 [cheA].
* cheY/RND59_12010 [cheY] acts indirectly on the complex of fliN + fliM + fliG.
* cheY/RND59_12010 [cheY] dissociates from RND59_12015 [cheC].
* The complex of fliN + fliM + fliG acts indirectly on the complex of pomA + RND59_01545 [motB].
* RND59_10470 [cheR] activates and inhibits RND59_14140 [mcp] group and RND59_20485 [aer]/RND59_01855 [aer] by methylation.
* RND59_11170 [cheZ] inhibits cheY/RND59_12010 [cheY] by dephosphorylation.
* RND59_07950 [cheX] inhibits cheY/RND59_12010 [cheY] by dephosphorylation.
* fliN inhibits cheY/RND59_12010 [cheY] by dephosphorylation.
* Maltose activates malE.
* D-Ribose activates rbsB group (rbsB, RND59_16490 [rbsB], RND59_00115 [rbsB], RND59_03280 [rbsB]).

[Genes]
* RND59_14140: methyl-accepting chemotaxis protein [K03406]
* RND59_14270: methyl-accepting chemotaxis protein [K03406]
* RND59_15290: methyl-accepting chemotaxis protein [K03406]
* RND59_15635: methyl-accepting chemotaxis protein [K03406]
* RND59_16065: methyl-accepting chemotaxis protein [K03406]
* RND59_16930: methyl-accepting chemotaxis protein [K03406]
* RND59_17060: methyl-accepting chemotaxis protein [K03406]
* RND59_17065: methyl-accepting chemotaxis protein [K03406]
* RND59_17160: methyl-accepting chemotaxis protein [K03406]
* RND59_17220: methyl-accepting chemotaxis protein [K03406]
* RND59_17825: methyl-accepting chemotaxis protein [K03406]
* RND59_17855: methyl-accepting chemotaxis protein [K03406]
* RND59_18270: methyl-accepting chemotaxis protein [K03406]
* RND59_18350: methyl-accepting chemotaxis protein [K03406]
* RND59_18585: methyl-accepting chemotaxis protein [K03406]
* RND59_18715: methyl-accepting chemotaxis protein [K03406]
* RND59_18770: Cache 3/Cache 2 fusion domain-containing protein [K03406]
* RND59_20245: methyl-accepting chemotaxis protein [K03406]
* RND59_20450: PAS domain-containing methyl-accepting chemotaxis protein [K03406]
* RND59_01635: methyl-accepting chemotaxis protein [K03406]
* RND59_02170: HAMP domain-containing methyl-accepting chemotaxis protein [K03406]
* RND59_03530: methyl-accepting chemotaxis protein [K03406]
* RND59_05330: methyl-accepting chemotaxis protein [K03406]
* RND59_05860: methyl-accepting chemotaxis protein [K03406]
* RND59_07415: methyl-accepting chemotaxis protein [K03406]
* RND59_07465: methyl-accepting chemotaxis protein [K03406]
* RND59_08960: methyl-accepting chemotaxis protein [K03406]
* RND59_09595: methyl-accepting chemotaxis protein [K03406]
* RND59_10700: methyl-accepting chemotaxis protein [K03406]
* RND59_11820: methyl-accepting chemotaxis protein [K03406]
* RND59_13005: methyl-accepting chemotaxis protein [K03406]
* RND59_13010: methyl-accepting chemotaxis protein [K03406]
* RND59_13615: methyl-accepting chemotaxis protein [K03406]
* RND59_20485: PAS domain-containing methyl-accepting chemotaxis protein [K03776]
* RND59_01855: PAS domain-containing methyl-accepting chemotaxis protein [K03776]
* malE (RND59_12860): maltose/maltodextrin ABC transporter substrate-binding protein MalE [K10108]
* RND59_16490: substrate-binding domain-containing protein [K10439]
* rbsB (RND59_19640): ribose ABC transporter substrate-binding protein RbsB [K10439]
* RND59_00115: ABC transporter substrate-binding protein [K10439]
* RND59_03280: substrate-binding domain-containing protein [K10439]
* RND59_11175: chemotaxis protein CheA [K03407; EC 2.7.13.3]
* RND59_11190: chemotaxis protein CheW [K03408]
* RND59_11195: chemotaxis protein CheW [K03408]
* cheY (RND59_11165): chemotaxis response regulator CheY [K03413]
* RND59_12010: response regulator [K03413]
* RND59_12015: chemotaxis protein CheC [K03410]
* RND59_11170: protein phosphatase CheZ [K03414]
* RND59_07950: chemotaxis protein CheX [K03409]
* RND59_11180: chemotaxis response regulator protein-glutamate methylesterase [K03412; EC 3.1.1.61, 3.5.1.44]
* RND59_17165: chemotaxis protein [K03415]
* RND59_10465: chemotaxis protein CheV [K03415]
* RND59_11695: chemotaxis protein CheV [K03415]
* RND59_12795: chemotaxis protein [K03415]
* RND59_10470: protein-glutamate O-methyltransferase [K00575; EC 2.1.1.80]
* fliG (RND59_10880): flagellar motor switch protein FliG [K02410]
* fliM (RND59_10910): flagellar motor switch protein FliM [K02416]
* fliN (RND59_10915): flagellar motor switch protein FliN [K02417]
* pomA (RND59_01550): flagellar motor protein PomA [K02556]
* RND59_01545: flagellar motor protein MotB [K02557]

The pathway described above: Bacterial chemotaxis - Vibrio ruber
KEGG pathway vru02030
Class: Cellular Processes > Cell motility

Chemotaxis is the process by which cells sense chemical gradients in their environment and then move towards more favorable conditions. In chemotaxis, events at the receptors control autophosphorylation of the CheA histidine kinase, and the phosphohistidine is the substrate for the response regulator CheY, which catalyzes the transfer of the phosphoryl group to a conserved aspartate. The resulting CheY-P can interact with the switch mechanism in the motor. This interaction causes a change in behavior, such as in direction or speed of rotation of flagella.
